Pentose and glucuronate interconversions in Cuneatibacter caecimuris DSM 29486
Subsystem of AGORA2 Cuneatibacter caecimuris DSM 29486, a genome-scale metabolic model of Cuneatibacter caecimuris DSM 29486, version 2.01. It holds 11 reactions and 11 genes.

1. L-arabinitol:NADP oxidoreductase (ABTOXy), EC 1.1.1.21
   L-arabinitol + NADP+ ⇌ L-arabinose + H+ + NADPH  (cytosol)
   Genes: Cuneatibacter_caecimuris_DSM_29486__.RAST.CDS.497
   MetaNetX MNXR757

2. L-arabinose isomerase (ARAI), EC 5.3.1.4
   L-arabinose ⇌ L-Ribulose  (cytosol)
   MetaNetX MNXR5440

3. glucuronate isomerase (D-glucuronate) (GUI1), EC 5.3.1.12
   D-glucuronate ⇌ D-Fructuronate  (cytosol)
   Genes: Cuneatibacter_caecimuris_DSM_29486__.RAST.CDS.318
   MetaNetX MNXR2849

4. Mannonate oxidoreductase (MANAO), EC 1.1.1.57
   D-Mannonate + NAD+ ⇌ D-Fructuronate + H+ + NADH  (cytosol)
   Genes: Cuneatibacter_caecimuris_DSM_29486__.RAST.CDS.1488
   MetaNetX MNXR3421

5. glucuronate isomerase (D-galacturonate) (GUI2), EC 5.3.1.12
   D-Galacturonate ⇌ D-Tagaturonate  (cytosol)
   Genes: Cuneatibacter_caecimuris_DSM_29486__.RAST.CDS.318
   MetaNetX MNXR84894

6. tagaturonate reductase (TAGURr), EC 1.1.1.58
   D-Altronate + NAD+ ⇌ H+ + NADH + D-Tagaturonate  (cytosol)
   Genes: Cuneatibacter_caecimuris_DSM_29486__.RAST.CDS.576
   MetaNetX MNXR4977

7. D-mannonate hydrolyase (MNNH), EC 4.2.1.8
   D-Mannonate → 2-Dehydro-3-deoxy-D-gluconate + H2O  (cytosol)
   Genes: Cuneatibacter_caecimuris_DSM_29486__.RAST.CDS.2474 or Cuneatibacter_caecimuris_DSM_29486__.RAST.CDS.1122
   MetaNetX MNXR3617

8. 2-dehydro-3-deoxygluconokinase (DDGLK), EC 2.7.1.178, 2.7.1.45
   2-Dehydro-3-deoxy-D-gluconate + ATP → 2-Dehydro-3-deoxy-D-gluconate 6-phosphate + ADP + H+  (cytosol)
   Genes: Cuneatibacter_caecimuris_DSM_29486__.RAST.CDS.680 or Cuneatibacter_caecimuris_DSM_29486__.RAST.CDS.313 or Cuneatibacter_caecimuris_DSM_29486__.RAST.CDS.2473

9. L-ribulose-phosphate 4-epimerase (RBP4E), EC 5.1.3.4
   L-Ribulose 5-phosphate ⇌ D-xylulose 5-phosphate(2-)  (cytosol)
   Genes: Cuneatibacter_caecimuris_DSM_29486__.RAST.CDS.3141
   MetaNetX MNXR4588

10. Rhamnulokinase (RMK2), EC 2.7.1.5
   ATP + L-xylulose ⇌ ADP + H+ + L-Xylulose 1-phosphate  (cytosol)
   Genes: Cuneatibacter_caecimuris_DSM_29486__.RAST.CDS.196
   MetaNetX MNXR73818

11. xylose isomerase (XYLI1), EC 5.3.1.5
   aldehydo-D-xylose ⇌ D-xylulose  (cytosol)
   MetaNetX MNXR93714